A KEGG organism pathway
Organism: Pseudalkalibacillus nanhaiensis (Prokaryotes > Bacteria > Bacilli > Pseudalkalibacillus)
Genes are placed on KEGG's reference pathway by orthology. The organism may not use every step.
Only part of this genome's gene assignments is listed here.

Genes
- V1497_02920: ABC transporter ATP-binding protein [K02031]
- V1497_06290: ABC transporter ATP-binding protein [K02031]
- V1497_02925: ABC transporter ATP-binding protein [K02032]
- V1497_06295: ABC transporter ATP-binding protein [K02032]
- V1497_02935: ABC transporter permease [K02033]
- V1497_05050: ABC transporter permease subunit [K02033]
- V1497_06305: ABC transporter permease [K02033]
- V1497_02735: ABC transporter permease [K02034]
- V1497_02940: ABC transporter permease [K02034]
- V1497_05055: ABC transporter permease subunit [K02034]
- opp4C (V1497_06310): (GenBank) oligopeptide ABC transporter permease [K02034]
- V1497_06300: peptide-binding protein [K02035]
- V1497_09980: ABC transporter permease [K02053]
- V1497_09975: ABC transporter permease [K02054]
- V1497_09970: ABC transporter substrate-binding protein [K02055]
- secA (V1497_16605): preprotein translocase subunit SecA [K03070; EC 7.4.2.8]
- secE (V1497_00690): preprotein translocase subunit SecE [K03073]
- secG (V1497_16205): preprotein translocase subunit SecG [K03075]
- secY (V1497_00865): preprotein translocase subunit SecY [K03076]
- ffh (V1497_08145): signal recognition particle subunit SRP54 [K03106; EC 3.6.5.4]
- ftsY (V1497_08135): fused signal recognition particle receptor [K03110]
- yajC (V1497_13215): preprotein translocase subunit YajC [K03210]
- spoIIIJ (V1497_18695): YidC/Oxa1 family membrane protein insertase [K03217]
- hfq (V1497_08740): host factor-I protein [K03666]
- spo0A (V1497_11680): two-component system, response regulator, stage 0 sporulation protein A [K07699]
- V1497_15010: DMT family transporter [K09936]
- V1497_06980: ABC transporter ATP-binding protein [K10823]
- ribD (V1497_11160): diaminohydroxyphosphoribosylaminopyrimidine deaminase / 5-amino-6-(5-phosphoribosylamino)uracil reductase [K11752; EC 3.5.4.26, 1.1.1.193]
- secDF (V1497_13175): SecD/SecF fusion protein [K12257]
- V1497_06960: peptide ABC transporter substrate-binding protein [K15580]
- V1497_02740: ABC transporter permease [K15581]
- V1497_06965: ABC transporter permease [K15581]
- V1497_06970: ABC transporter permease [K15582]
- V1497_06975: ABC transporter ATP-binding protein [K15583]

Name of this pathway: Quorum sensing - Pseudalkalibacillus nanhaiensis
KEGG pathway pnh02024
Class: Cellular Processes > Cellular community - prokaryotes

Quorum sensing (QS) is a regulatory system that allows bacteria to share information about cell density and adjust gene expression accordingly. All QS bacteria produce and release chemical signal molecules called autoinducers (AIs) that increase in concentration as a function of cell density. The most commonly studied AIs belong to one of the following three categories: acylated homoserine lactones, also referred to as AI-1, used by Gram-negative bacteria; peptide signals, used by Gram-positive bacteria; and AI-2, used by both Gram-negative and Gram-positive bacteria. QS can be divided into at least 4 steps: production of AIs by the bacterial cell; release of AIs, either actively or passively, into the surrounding environment; recognition of AIs by specific receptors; and leading to changes in gene regulation once they exceed a threshold concentration. The processes controlled by QS include virulence, competence, conjugation, antibiotic production, motility, sporulation, and biofilm formation.
